# Mismatch repair - Stomatobaculum sp. F0698
KEGG pathway stom03430
Organism: Stomatobaculum sp. F0698 (Prokaryotes > Bacteria > Clostridia > Stomatobaculum)
Genes are placed on KEGG's reference pathway by orthology. The organism may not use every step.
Class: Genetic Information Processing > Replication and repair

DNA mismatch repair (MMR) is a highly conserved biological pathway that plays a key role in maintaining genomic stability. MMR corrects DNA mismatches generated during DNA replication, thereby preventing mutations from becoming permanent in dividing cells. MMR also suppresses homologous recombination and was recently shown to play a role in DNA damage signaling. Defects in MMR are associated with genome-wide instability, predisposition to certain types of cancer including HNPCC, resistance to certain chemotherapeutic agents, and abnormalities in meiosis and sterility in mammalian systems. The Escherichia coli MMR pathway has been extensively studied and is well characterized. In E. coli, the mismatch-activated MutS-MutL-ATP complex licenses MutH to incise the nearest unmethylated GATC sequence. UvrD and an exonuclease generate a gap. This gap is filled by pol III and DNA ligase. The GATC sites are then methylated by Dam. Several human MMR proteins have been identified based on their homology to E. coli MMR proteins. These include human homologs of MutS and MutL. Although E. coli MutS and MutL proteins are homodimers, human MutS and MutL homologs are heterodimers. The role of hemimethylated dGATC sites as a signal for strand discrimination is not conserved from E. coli to human. Human MMR is presumed to be nick-directed in vivo, and is thought to discriminate daughter and template strands using a strand-specific nick.

## Genes
- mutS (QU660_04455): DNA mismatch repair protein MutS [K03555]
- QU660_07840: endonuclease MutS2 [K07456]
- mutL (QU660_04460): DNA mismatch repair endonuclease MutL [K03572]
- QU660_01990: ATP-dependent helicase [K03657; EC 5.6.2.4]
- pcrA (QU660_05200): DNA helicase PcrA [K03657; EC 5.6.2.4]
- xseA (QU660_06225): exodeoxyribonuclease VII large subunit [K03601; EC 3.1.11.6]
- xseB (QU660_06220): exodeoxyribonuclease VII small subunit [K03602; EC 3.1.11.6]
- recJ (QU660_03255): single-stranded-DNA-specific exonuclease RecJ [K07462; EC 3.1.-.-]
- QU660_08760: single-stranded DNA-binding protein [K03111]
- QU660_02580: DNA polymerase III subunit alpha [K02337; EC 2.7.7.7]
- QU660_04000: PolC-type DNA polymerase III [K03763; EC 2.7.7.7]
- dnaN (QU660_09405): DNA polymerase III subunit beta [K02338; EC 2.7.7.7]
- dnaX (QU660_08880): DNA polymerase III subunit gamma/tau [K02343; EC 2.7.7.7]
- holA (QU660_08840): DNA polymerase III subunit delta [K02340; EC 2.7.7.7]
- holB (QU660_09295): DNA polymerase III subunit delta' [K02341; EC 2.7.7.7]
- QU660_06965: 3'-5' exonuclease [K02342; EC 2.7.7.7]
- ligA (QU660_08295): NAD-dependent DNA ligase LigA [K01972; EC 6.5.1.2]
